Hexose metabolism in Nyctibius grandis

Class: Carbohydrate metabolism. Proteins placed by automatic annotation (unreviewed entries).

Member: aldose 1-epimerase (EC 5.1.3.3). Genes: Galm (NYCGRA_R03426, A0A7L2GRP7)
  alpha-D-glucose = beta-D-glucose [RHEA:10264]
  alpha-D-galactose = beta-D-galactose [RHEA:28675]
Member: hexokinase (EC 2.7.1.1); glucokinase (EC 2.7.1.2). Genes: Hk2_0 (NYCGRA_R10813, A0A7L2G2W8), Hk1_0 (NYCGRA_R04467, A0A7L2GQM5), Hk1_1 (NYCGRA_R04470, A0A7L2GWG5)
  D-glucose + ATP = D-glucose 6-phosphate + ADP + H(+) [RHEA:17825]
  a D-hexose + ATP = a D-hexose 6-phosphate + ADP + H(+) [RHEA:22740]
  D-fructose + ATP = D-fructose 6-phosphate + ADP + H(+) [RHEA:16125]
Member: hexokinase (EC 2.7.1.1); glucokinase (EC 2.7.1.2). Genes: Hk2_1 (NYCGRA_R04535, A0A7L2GC17), Gck (NYCGRA_R02963, A0A7L2GTB6)
  D-glucose + ATP = D-glucose 6-phosphate + ADP + H(+) [RHEA:17825]
  a D-hexose + ATP = a D-hexose 6-phosphate + ADP + H(+) [RHEA:22740]
  D-fructose + ATP = D-fructose 6-phosphate + ADP + H(+) [RHEA:16125]
  D-mannose + ATP = D-mannose 6-phosphate + ADP + H(+) [RHEA:11028]
